A KEGG organism pathway
Organism: Methanochimaera problematica (Prokaryotes > Archaea > Methanobacteriota > Methanochimaera)
Projected from a reference pathway through KEGG orthologs, so not all of it need apply to this organism.
Only part of this genome's gene assignments is listed here.

## Genes
- F1737_05135: ATP-dependent helicase [K03657; EC 5.6.2.4]
- uvrA (F1737_04915): excinuclease ABC subunit A [K03701]
- uvrB (F1737_04925): excinuclease ABC subunit B [K03702]
- F1737_00990: ATP-dependent DNA ligase [K10747; EC 6.5.1.1, 6.5.1.6, 6.5.1.7]
- F1737_02825: ATP-dependent DNA helicase [K10844; EC 5.6.2.3]

Name of this pathway: Nucleotide excision repair - Methanochimaera problematica
KEGG pathway mefw03420
Class: Genetic Information Processing > Replication and repair
